One subsystem of 293424.6 (emmamglass/bacterialvaginosis_interactions), a genome-scale metabolic model of uncultured Gardnerella sp.: 12 reactions and 16 genes.
The model file names no subsystems; reactions are grouped by the subsystem or pathway that their identifiers have in BiGG, VMH, KEGG or MetaCyc, so a group may be only a fragment of its pathway.
Gene identifiers with a prefix, such as daa:AKL17_2636, appear to be sequence matches in KEGG and can belong to other species.

reaction | equation | compartment | EC | gene rule | PMID
5-Methyltetrahydrofolate:L-homocysteine S-methyltransferase | Homocysteine + 5-Methyltetrahydrofolate <=> L-Methionine + Tetrahydrofolate | cytosol | 2.1.1.13 | daa:AKL17_2636 | -
Methionine Adenosyltransferase | H2O + ATP + L-Methionine => Phosphate + PPi + S-Adenosyl-L-methionine + H+ | cytosol | 2.5.1.6 | gvg:HMPREF0421_20762 | -
DNA (cytosine-5-)-methyltransferase | DNA cytosine + S-Adenosyl-L-methionine <=> DNA 5-methylcytosine + S-Adenosyl-homocysteine + H+ | cytosol | 2.1.1.37 | mani:DP067_03585 or dsw:QR90_05065 or gvh:HMPREF9231_1365 or pcx:LPB68_17240 or echg:FY206_05140 or bhy:BHWA1_00699 | -
S-Adenosyl-L-homocysteine homocysteinylribohydrolase | H2O + S-Adenosyl-homocysteine <=> S-Ribosylhomocysteine + Adenine | cytosol | 3.2.2.9 | gva:HMPREF0424_0220 | -
5'-methylthioadenosine nucleosidase | 5-Methylthioadenosine + H2O <=> 5-Methylthio-D-ribose + Adenine | cytosol | 3.2.2.16, 3.2.2.9 | gva:HMPREF0424_0220 | -
Serine Acetyltransferase | L-Serine + Acetyl-CoA <=> CoA + O-Acetyl-L-serine | cytosol | 2.3.1.30 | gvh:HMPREF9231_0552 or mpl:Mpal_1220 | -
Cysteine Synthase | H2S + O-Acetyl-L-serine => Acetate + L-Cysteine | cytosol | 2.5.1.47, 2.5.1.65 | pfla:Pflav_073950 or gva:HMPREF0424_0549 | -
CGT | Mercaptopyruvate + L-Glutamate <=> L-Cysteine + 2-Oxoglutarate | cytosol | 2.6.1.1, 2.6.1.3 | gva:HMPREF0424_1220 | -
L-Cysteate:2-oxoglutarate aminotransferase | L-Cysteate + 2-Oxoglutarate <=> 3-Sulfopyruvate + L-Glutamate | cytosol | 2.6.1.1 | gva:HMPREF0424_1220 | -
3-Sulfino-L-Alanine:2-Oxoglutarate Aminotransferase | 3-Sulfinoalanine + 2-Oxoglutarate <=> 3-Sulfinopyruvate + L-Glutamate | cytosol | 2.6.1.1 | gva:HMPREF0424_1220 | -
(R)-2-hydroxyacid:NAD+ oxidoreductase | (2R)-3-Sulfolactate + NAD <=> NADH + H+ + 3-Sulfopyruvate | cytosol | 1.1.1.272, 1.1.1.337 | gva:HMPREF0424_0584 | -
L-Serine hydro-lyase (deaminating) | L-Serine <=> Dehydroalanine + H2O | cytosol | 4.3.1.17 | gva:HMPREF0424_0569 | -

Genes: gva:HMPREF0424_1220, daa:AKL17_2636, pfla:Pflav_073950, gva:HMPREF0424_0549, gva:HMPREF0424_0220, gvg:HMPREF0421_20762, gvh:HMPREF9231_0552, mpl:Mpal_1220, mani:DP067_03585, dsw:QR90_05065, gvh:HMPREF9231_1365, pcx:LPB68_17240, echg:FY206_05140, bhy:BHWA1_00699, gva:HMPREF0424_0569, gva:HMPREF0424_0584

Subsystem: Cysteine and methionine metabolism